One subsystem of EMBL GEMs Noviherbaspirillum autotrophicum TSA66, a genome-scale metabolic model of Noviherbaspirillum autotrophicum TSA66: 25 reactions and 12 genes.
The model file names no subsystems; reactions are grouped by the subsystem or pathway that their identifiers have in BiGG, VMH, KEGG or MetaCyc, so a group may be only a fragment of its pathway.

1. 3-methylbutanoic acid transport via diffusion (extracellular to periplasm)
   3-Methylbutanoic acid [extracellular space] <-> 3-Methylbutanoic acid [periplasm]
   Genes: WP_052452449.1 or WP_094299056.1

2. 3OXOADPt LPAREN ex RPAREN
   3-Oxoadipate [extracellular space] <-> 3-Oxoadipate [periplasm]

3. Arsenate transporter (extracellular to periplasm)
   Arsenate [extracellular space] <-> Arsenate [periplasm]
   Genes: WP_052452449.1 or WP_094299056.1

4. Butanol transport via diffusion (extracellular to periplasm)
   Butanol [extracellular space] <-> Butanol [periplasm]
   Genes: WP_052452449.1 or WP_094299056.1

5. Benzoate transport via diffusion (extracellular to periplasm)
   Benzoate [extracellular space] <-> Benzoate [periplasm]
   Genes: WP_052452449.1 or WP_094299056.1

6. Catechol transport via diffusion  extracellular to periplasm
   Catechol [extracellular space] <-> Catechol [periplasm]

7. CHOLS LPAREN ex RPAREN
   Choline sulfate [extracellular space] <-> Choline sulfate [periplasm]
   Genes: WP_040042864.1

8. Fatty acid (dodecanoate) transport via facilitated irreversible diffusion (extracellular to periplasm)
   Dodecanoate (n-C12:0) [extracellular space] -> Dodecanoate (n-C12:0) [periplasm]
   Genes: WP_040039105.1

9. Fe-enterobactin transport via ton system (extracellular)
   Fe-enterobactin [extracellular space] + H+ [periplasm] -> H+ [cytosol] + Fe-enterobactin [periplasm]
   Genes: WP_040039783.1 and WP_040040519.1 and WP_040042002.1 and WP_084199819.1

10. Guanine transport via diffusion (extracellular to periplasm)
   Guanine [extracellular space] <-> Guanine [periplasm]
   Genes: WP_052452449.1 or WP_094299056.1

11. Hexadecanoate transport via facilitated irreversible diffusion (extracellular to periplasm)
   Hexadecanoate (n-C16:0) [extracellular space] -> Hexadecanoate (n-C16:0) [periplasm]
   Genes: WP_040039105.1

12. Hexadecenoate transport via facilitated irreversible diffusion (extracellular to periplasm)
   Hexadecenoate (n-C16:1) [extracellular space] -> Hexadecenoate (n-C16:1) [periplasm]
   Genes: WP_040039105.1

13. 4-hydroxyphenylacetate transport via diffusion (extracellular to periplasm)
   4-Hydroxyphenylacetate [extracellular space] <-> 4-Hydroxyphenylacetate [periplasm]

14. Isobutyrate transport via diffusion (extracellular to periplasm)
   Isobutyrate [extracellular space] <-> Isobutyrate [periplasm]
   Genes: WP_052452449.1 or WP_094299056.1

15. KDO(2)-lipid IV A transport via vector (periplasm to extracellular)
   KDO(2)-lipid IV(A) [periplasm] -> KDO(2)-lipid IV(A) [extracellular space]

16. Octadecanoate transport via facilitated irreversible diffusion (extracellular to periplasm)
   Octadecanoate (n-C18:0) [extracellular space] -> Octadecanoate (n-C18:0) [periplasm]
   Genes: WP_040039105.1

17. Octadecenoate (n-C18:1) transport via facilitated irreversible diffusion (extracellular to periplasm)
   Octadecenoate (n-C18:1) [extracellular space] -> Octadecenoate (n-C18:1) [periplasm]
   Genes: WP_040039105.1

18. Salmochelin S4 Fe III transport via ton system extracellular
   H+ [periplasm] + Salmochelin-S4-Fe-III [extracellular space] -> H+ [cytosol] + Salmochelin-S4-Fe-III [periplasm]
   Genes: (WP_040039783.1 and WP_040040519.1 and WP_040042002.1 and WP_084199819.1) or (WP_040039783.1 and WP_040040519.1 and WP_084199819.1 and WP_084199851.1)

19. Toluene  outer membrane porin transport
   Toluene [extracellular space] <-> Toluene [periplasm]
   Genes: WP_052452449.1 or WP_094299056.1

20. Tetradecanoate transport via facilitated irreversible diffusion (extracellular to periplasm)
   Tetradecanoate (n-C14:0) [extracellular space] -> Tetradecanoate (n-C14:0) [periplasm]
   Genes: WP_040039105.1

21. Tetradecenoate transport via facilitated irreversible diffusion (extracellular to periplasm)
   Tetradecenoate (n-C14:1) [extracellular space] -> Tetradecenoate (n-C14:1) [periplasm]
   Genes: WP_040039105.1

22. Novobiocin transport via diffusion (extracellular to periplasm)
   Novobiocin [extracellular space] <-> Novobiocin [periplasm]
   Genes: none (spontaneous)

23. Novobiocin transport via TolC system
   H+ [periplasm] + Novobiocin [periplasm] -> H+ [cytosol] + Novobiocin [extracellular space]
   Genes: WP_040040539.1 and WP_040040541.1 and WP_040040542.1

24. Rifampin transport via diffusion (extracellular to periplasm)
   Rifampin [extracellular space] <-> Rifampin [periplasm]
   Genes: none (spontaneous)

25. Rifampin transport via TolC system
   H+ [periplasm] + Rifampin [periplasm] -> H+ [cytosol] + Rifampin [extracellular space]
   Genes: WP_040040539.1 and WP_040040541.1 and WP_040040542.1

Genes: WP_052452449.1, WP_094299056.1, WP_040042864.1, WP_040039105.1, WP_040039783.1, WP_040040519.1, WP_040042002.1, WP_084199819.1, WP_040040539.1, WP_040040541.1, WP_040040542.1, WP_084199851.1

Subsystem: Transport, Outer Membrane